N-acetylneuraminate degradation in Acanthisitta chloris

Class: Amino-sugar metabolism. Proteins placed by automatic annotation (unreviewed entries).

Sub-pathway: D-fructose 6-phosphate from N-acetylneuraminate
Step 4 of 5: N-acetylglucosamine-6-phosphate deacetylase (EC 3.5.1.25). Genes: N310_07739 (A0A091MVV3)
  N-acetyl-D-glucosamine 6-phosphate + H2O = D-glucosamine 6-phosphate + acetate [RHEA:22936]
